Siroheme biosynthesis in Sphingobacterium paludis

Class: Porphyrin-containing compound metabolism. Proteins placed by automatic annotation (unreviewed entries).

Sub-pathway: sirohydrochlorin from precorrin-2
Step 1 of 1: precorrin-2 dehydrogenase (EC 1.3.1.76). Genes: B0I21_105122 (A0A4R7CZ08)
  precorrin-2 + NAD(+) = sirohydrochlorin + NADH + 2 H(+) [RHEA:15613]
